MapMan bin: Phytohormone action > signalling peptides > NCRP (non-cysteine-rich-peptide) category > CIF-peptide activity > CIF/TWS1-peptide receptor (GSO)
Species: Secale cereale
Database: MapMan bin assignment (PLAZA 5.0)
Identifier: 11.10.1.4.3
Parent bin: Phytohormone action > signalling peptides > NCRP (non-cysteine-rich-peptide) category > CIF-peptide activity

Genes assigned to this bin (3):
- GWHGASIY001496
- GWHGASIY001502
- GWHGASIY008041
